Organism: Marinobacter panjinensis. Proteins placed by automatic annotation (unreviewed entries).

Sub-pathway: prephenate from chorismate
Step 1 of 1: chorismate mutase (EC 5.4.99.5); prephenate dehydratase (EC 4.2.1.51). Genes: pheA (FDP08_00605, A0A4U6R0A3)
  chorismate = prephenate [RHEA:13897]
  prephenate + H(+) = 3-phenylpyruvate + CO2 + H2O [RHEA:21648]

Pathway: prephenate biosynthesis (metabolic intermediate biosynthesis) in Marinobacter panjinensis.
